Carubv10011190m.g targets
Capsella rubella, PlantRegMap

Method: promoter motif matches that lie in conserved elements or pass the FunTFBS conservation filter

Targets with a functional binding site (FunTFBS) (61):
Carubv10023389m.g, Carubv10014222m.g, Carubv10022709m.g, Carubv10003278m.g, Carubv10021686m.g, Carubv10011012m.g, Carubv10005412m.g, Carubv10020383m.g, Carubv10007540m.g, Carubv10023012m.g, Carubv10006735m.g, Carubv10015817m.g, Carubv10005816m.g, Carubv10025613m.g, Carubv10026022m.g, Carubv10007147m.g, Carubv10015441m.g, Carubv10009182m.g, Carubv10013158m.g, Carubv10021682m.g, Carubv10021593m.g, Carubv10020589m.g, Carubv10015456m.g, Carubv10027337m.g, Carubv10023845m.g,
Carubv10008255m.g, Carubv10011143m.g, Carubv10005581m.g, Carubv10022865m.g, Carubv10027492m.g, Carubv10015189m.g, Carubv10013857m.g, Carubv10018325m.g, Carubv10014361m.g, Carubv10004581m.g, Carubv10009376m.g, Carubv10014555m.g, Carubv10024896m.g, Carubv10014733m.g, Carubv10022654m.g, Carubv10020628m.g, Carubv10004635m.g, Carubv10016694m.g, Carubv10015128m.g, Carubv10009897m.g, Carubv10004111m.g, Carubv10013386m.g, Carubv10023795m.g, Carubv10007475m.g, Carubv10004441m.g,
Carubv10012109m.g, Carubv10025113m.g, Carubv10015312m.g, Carubv10009629m.g, Carubv10020096m.g, Carubv10020482m.g, Carubv10011002m.g, Carubv10008271m.g, Carubv10008840m.g, Carubv10006755m.g, Carubv10004049m.g

Targets with a motif in a conserved element (273):
Carubv10004914m.g, Carubv10010814m.g, Carubv10021025m.g, Carubv10016995m.g, Carubv10019272m.g, Carubv10003748m.g, Carubv10019953m.g, Carubv10014364m.g, Carubv10002835m.g, Carubv10020070m.g, Carubv10026748m.g, Carubv10015407m.g, Carubv10010254m.g, Carubv10026320m.g, Carubv10020170m.g, Carubv10009033m.g, Carubv10024485m.g, Carubv10018658m.g, Carubv10016733m.g, Carubv10015571m.g, Carubv10012415m.g, Carubv10008746m.g, Carubv10015978m.g, Carubv10027217m.g, Carubv10008888m.g,
Carubv10026103m.g, Carubv10000934m.g, Carubv10004254m.g, Carubv10024737m.g, Carubv10002403m.g, Carubv10023060m.g, Carubv10000784m.g, Carubv10017282m.g, Carubv10005426m.g, Carubv10023203m.g, Carubv10014735m.g, Carubv10019948m.g, Carubv10019576m.g, Carubv10015596m.g, Carubv10010571m.g, Carubv10027121m.g, Carubv10004131m.g, Carubv10018891m.g, Carubv10023079m.g, Carubv10023443m.g, Carubv10010070m.g, Carubv10015848m.g, Carubv10005408m.g, Carubv10001885m.g, Carubv10010038m.g,
Carubv10003900m.g, Carubv10012960m.g, Carubv10010789m.g, Carubv10027125m.g, Carubv10011164m.g, Carubv10016836m.g, Carubv10001466m.g, Carubv10002810m.g, Carubv10021886m.g, Carubv10001633m.g, Carubv10002841m.g, Carubv10019127m.g, Carubv10014830m.g, Carubv10022469m.g, Carubv10010900m.g, Carubv10000467m.g, Carubv10014727m.g, Carubv10009255m.g, Carubv10018986m.g, Carubv10014904m.g, Carubv10021207m.g, Carubv10023542m.g, Carubv10022382m.g, Carubv10028328m.g, Carubv10021247m.g,
Carubv10007666m.g, Carubv10016615m.g, Carubv10017694m.g, Carubv10002217m.g, Carubv10026225m.g, Carubv10027976m.g, Carubv10026654m.g, Carubv10018149m.g, Carubv10026708m.g, Carubv10004568m.g, Carubv10016737m.g, Carubv10008326m.g, Carubv10013293m.g, Carubv10009575m.g, Carubv10012624m.g, Carubv10028215m.g, Carubv10006154m.g, Carubv10009895m.g, Carubv10025320m.g, Carubv10020229m.g, Carubv10005466m.g, Carubv10003155m.g, Carubv10021476m.g, Carubv10023986m.g, Carubv10003098m.g,
Carubv10025333m.g, Carubv10010516m.g, Carubv10017433m.g, Carubv10018253m.g, Carubv10009464m.g, Carubv10001136m.g, Carubv10016752m.g, Carubv10022892m.g, Carubv10000638m.g, Carubv10005631m.g, Carubv10012533m.g, Carubv10013566m.g, Carubv10020435m.g, Carubv10007382m.g, Carubv10025430m.g, Carubv10010950m.g, Carubv10008839m.g, Carubv10001805m.g, Carubv10015337m.g, Carubv10020505m.g, Carubv10009469m.g, Carubv10010860m.g, Carubv10023039m.g, Carubv10023520m.g, Carubv10023044m.g,
Carubv10008516m.g, Carubv10022721m.g, Carubv10002528m.g, Carubv10006552m.g, Carubv10025025m.g, Carubv10020513m.g, Carubv10028284m.g, Carubv10010315m.g, Carubv10017544m.g, Carubv10014759m.g, Carubv10002248m.g, Carubv10028529m.g, Carubv10022592m.g, Carubv10018614m.g, Carubv10013152m.g, Carubv10003538m.g, Carubv10004720m.g, Carubv10005906m.g, Carubv10027950m.g, Carubv10001044m.g, Carubv10023227m.g, Carubv10003023m.g, Carubv10011768m.g, Carubv10008719m.g, Carubv10008251m.g,
Carubv10013449m.g, Carubv10019871m.g, Carubv10001437m.g, Carubv10017823m.g, Carubv10016403m.g, Carubv10020320m.g, Carubv10000972m.g, Carubv10015538m.g, Carubv10003587m.g, Carubv10023454m.g, Carubv10009751m.g, Carubv10007368m.g, Carubv10008332m.g, Carubv10015983m.g, Carubv10010125m.g, Carubv10020894m.g, Carubv10021728m.g, Carubv10026124m.g, Carubv10026869m.g, Carubv10019834m.g, Carubv10012017m.g, Carubv10027010m.g, Carubv10009998m.g, Carubv10005711m.g, Carubv10006974m.g,
Carubv10005151m.g, Carubv10001193m.g, Carubv10023948m.g, Carubv10000013m.g, Carubv10018193m.g, Carubv10024578m.g, Carubv10025887m.g, Carubv10010460m.g, Carubv10027587m.g, Carubv10027341m.g, Carubv10012370m.g, Carubv10010625m.g, Carubv10015212m.g, Carubv10013638m.g, Carubv10027138m.g, Carubv10012097m.g, Carubv10007597m.g, Carubv10013488m.g, Carubv10006526m.g, Carubv10027357m.g, Carubv10001551m.g, Carubv10003651m.g, Carubv10011101m.g, Carubv10004986m.g, Carubv10013066m.g,
Carubv10024573m.g, Carubv10011889m.g, Carubv10025008m.g, Carubv10015558m.g, Carubv10024744m.g, Carubv10027516m.g, Carubv10028219m.g, Carubv10020424m.g, Carubv10026998m.g, Carubv10006881m.g, Carubv10007650m.g, Carubv10015728m.g, Carubv10008816m.g, Carubv10008651m.g, Carubv10025099m.g, Carubv10001647m.g, Carubv10009198m.g, Carubv10010778m.g, Carubv10012407m.g, Carubv10024695m.g, Carubv10024306m.g, Carubv10005927m.g, Carubv10022686m.g, Carubv10010612m.g, Carubv10001485m.g,
Carubv10022185m.g, Carubv10001130m.g, Carubv10003761m.g, Carubv10003100m.g, Carubv10015801m.g, Carubv10014023m.g, Carubv10005189m.g, Carubv10013557m.g, Carubv10024300m.g, Carubv10006805m.g, Carubv10016584m.g, Carubv10027088m.g, Carubv10009384m.g, Carubv10017102m.g, Carubv10005981m.g, Carubv10025994m.g, Carubv10028287m.g, Carubv10020022m.g, Carubv10016335m.g, Carubv10013313m.g, Carubv10025925m.g, Carubv10027273m.g, Carubv10016045m.g, Carubv10007255m.g, Carubv10007390m.g,
Carubv10014143m.g, Carubv10002389m.g, Carubv10004693m.g, Carubv10013221m.g, Carubv10016180m.g, Carubv10008994m.g, Carubv10020981m.g, Carubv10016317m.g, Carubv10008007m.g, Carubv10004818m.g, Carubv10013656m.g, Carubv10024523m.g, Carubv10019418m.g, Carubv10022503m.g, Carubv10015117m.g, Carubv10005639m.g, Carubv10028380m.g, Carubv10018408m.g, Carubv10027866m.g, Carubv10009289m.g, Carubv10003874m.g, Carubv10000520m.g, Carubv10019310m.g
